Pyridoxal 5'-phosphate salvage in Kribbella pittospori

Class: Cofactor metabolism. Proteins placed by automatic annotation (unreviewed entries).

Sub-pathway: pyridoxal 5'-phosphate from pyridoxine 5'-phosphate
Step 1 of 1: pyridoxal 5'-phosphate synthase (EC 1.4.3.5). Genes: pdxH (E0H73_24735, A0A4R0KFX9)
  pyridoxine 5'-phosphate + O2 = pyridoxal 5'-phosphate + H2O2 [RHEA:15149]
  pyridoxamine 5'-phosphate + O2 + H2O = pyridoxal 5'-phosphate + H2O2 + NH4(+) [RHEA:15817]
